Iron-sulfur cluster biosynthesis in Dehalogenimonas etheniformans

Class: Cofactor biosynthesis. Proteins placed by automatic annotation (unreviewed entries).

Member: cysteine desulfurase (EC 2.8.1.7). Genes: nifS (JP09_005200, A0A2P5P7D7), nifS (JP09_004665, A0A2P5P7X4)
  (sulfur carrier)-H + L-cysteine = (sulfur carrier)-SH + L-alanine [RHEA:43892]
